Toluene degradation - Pseudomonas brassicacearum subsp. brassicacearum NFM421
KEGG pathway pba00623
Organism: Pseudomonas brassicacearum subsp. brassicacearum NFM421 (Prokaryotes > Bacteria > other Gammaproteobacteria > Pseudomonas)
The steps and any description are KEGG's general ones. This genome's genes are matched to them by orthology.
Class: Metabolism > Xenobiotics biodegradation and metabolism

[Reactions]
  Benzaldehyde => Benzoate. Benzaldehyde + NAD+ + H2O <=> Benzoate + NADH + H+ (R01419, EC 1.2.1.28). Catalysed by benzaldehyde dehydrogenase (NAD): PSEBR_a2680.
  3-Hydroxybenzaldehyde => 3-Hydroxybenzoate. 3-Hydroxybenzaldehyde + NAD+ + H2O <=> 3-Hydroxybenzoate + NADH + H+ (R07667, EC 1.2.1.28). Catalysed by benzaldehyde dehydrogenase (NAD): PSEBR_a2680.
  4-Hydroxybenzaldehyde => 4-Hydroxybenzoate. 4-Hydroxybenzaldehyde + NAD+ + H2O <=> 4-Hydroxybenzoate + NADH + H+ (R01293, EC 1.2.1.28). Catalysed by benzaldehyde dehydrogenase (NAD): PSEBR_a2680.
  4-Methylcatechol => 3-Methyl-cis,cis-hexadienedioate. 4-Methylcatechol + Oxygen <=> 3-Methyl-cis,cis-hexadienedioate (R05299, EC 1.13.11.1). Catalysed by catechol 1,2-dioxygenase: PSEBR_a2877.
  3-Methyl-cis,cis-hexadienedioate => 4-Methylmuconolactone. 4-Methylmuconolactone <=> 3-Methyl-cis,cis-hexadienedioate (R05300, EC 5.5.1.1). Catalysed by muconate cycloisomerase: PSEBR_a2875.
  3-Methyl-cis,cis-hexadienedioate <=> 3-Methylmuconolactone (R09229, EC 5.5.1.1). Catalysed by muconate cycloisomerase: PSEBR_a2875.
